A KEGG organism pathway
Organism: Shewanella japonica (Prokaryotes > Bacteria > other Gammaproteobacteria > Shewanella)
Projected from a reference pathway through KEGG orthologs, so not all of it need apply to this organism.

[Reaction sequence 1]
(1) 5-Phospho-alpha-D-ribose 1-diphosphate <=> 1-(5-Phospho-D-ribosyl)-ATP. 1-(5-Phospho-D-ribosyl)-ATP + Diphosphate <=> ATP + 5-Phospho-alpha-D-ribose 1-diphosphate (R01071, EC 2.4.2.17). Catalysed by ATP phosphoribosyltransferase: SJ2017_2278.
(2) 1-(5-Phospho-D-ribosyl)-ATP => Phosphoribosyl-AMP. 1-(5-Phospho-D-ribosyl)-ATP + H2O <=> Phosphoribosyl-AMP + Diphosphate (R04035, EC 3.6.1.31). Catalysed by phosphoribosyl-AMP cyclohydrolase / phosphoribosyl-ATP pyrophosphohydrolase: SJ2017_2285.
(3) Phosphoribosyl-AMP => 5-(5-Phospho-D-ribosylaminoformimino)-1-(5-phosphoribosyl)-imidazole-4-carboxamide. Phosphoribosyl-AMP + H2O <=> 5-(5-Phospho-D-ribosylaminoformimino)-1-(5-phosphoribosyl)-imidazole-4-carboxamide (R04037, EC 3.5.4.19). Catalysed by phosphoribosyl-AMP cyclohydrolase / phosphoribosyl-ATP pyrophosphohydrolase: SJ2017_2285.
(4) 5-(5-Phospho-D-ribosylaminoformimino)-1-(5-phosphoribosyl)-imidazole-4-carboxamide <=> N-(5'-Phospho-D-1'-ribulosylformimino)-5-amino-1-(5''-phospho-D-ribosyl)-4-imidazolecarboxamide (R04640, EC 5.3.1.16). Catalysed by phosphoribosylformimino-5-aminoimidazole carboxamide ribotide isomerase: SJ2017_2283.
(5) N-(5'-Phospho-D-1'-ribulosylformimino)-5-amino-1-(5''-phospho-D-ribosyl)-4-imidazolecarboxamide => D-erythro-1-(Imidazol-4-yl)glycerol 3-phosphate. N-(5'-Phospho-D-1'-ribulosylformimino)-5-amino-1-(5''-phospho-D-ribosyl)-4-imidazolecarboxamide + L-Glutamine <=> D-erythro-1-(Imidazol-4-yl)glycerol 3-phosphate + 1-(5'-Phosphoribosyl)-5-amino-4-imidazolecarboxamide + L-Glutamate (R04558, EC 4.3.2.10). Catalysed by imidazole glycerol-phosphate synthase subunit HisF: SJ2017_2284; imidazole glycerol-phosphate synthase subunit HisH: SJ2017_2282.
(6) D-erythro-1-(Imidazol-4-yl)glycerol 3-phosphate => 3-(Imidazol-4-yl)-2-oxopropyl phosphate. D-erythro-1-(Imidazol-4-yl)glycerol 3-phosphate <=> 3-(Imidazol-4-yl)-2-oxopropyl phosphate + H2O (R03457, EC 4.2.1.19). Catalysed by imidazoleglycerol-phosphate dehydratase / histidinol-phosphatase: SJ2017_2281.
(7) 3-(Imidazol-4-yl)-2-oxopropyl phosphate <=> L-Histidinol phosphate. L-Histidinol phosphate + 2-Oxoglutarate <=> 3-(Imidazol-4-yl)-2-oxopropyl phosphate + L-Glutamate (R03243, EC 2.6.1.9). Catalysed by histidinol-phosphate aminotransferase: SJ2017_2280.
(8) L-Histidinol phosphate => L-Histidinol. L-Histidinol phosphate + H2O <=> L-Histidinol + Orthophosphate (R03013, EC 3.1.3.15). Catalysed by imidazoleglycerol-phosphate dehydratase / histidinol-phosphatase: SJ2017_2281.
(9) L-Histidinol => L-Histidinal. L-Histidinol + NAD+ <=> L-Histidinal + NADH + H+ (R03012, EC 1.1.1.23). Catalysed by histidinol dehydrogenase: SJ2017_2279.
(10) L-Histidinal => L-Histidine. L-Histidinal + H2O + NAD+ <=> L-Histidine + NADH + H+ (R01163, EC 1.1.1.23). Catalysed by histidinol dehydrogenase: SJ2017_2279.

[Reaction sequence 2 (genes listed for only part of it)]
(1) L-Histidine => Urocanate. L-Histidine <=> Urocanate + Ammonia (R01168, EC 4.3.1.3). Catalysed by histidine ammonia-lyase: SJ2017_0327, SJ2017_4091.
(2) Urocanate => 4-Imidazolone-5-propanoate. 4-Imidazolone-5-propanoate <=> Urocanate + H2O (R02914, EC 4.2.1.49). Catalysed by urocanate hydratase: SJ2017_4092.
(3) 4-Imidazolone-5-propanoate => N-Formimino-L-glutamate. 4-Imidazolone-5-propanoate + H2O <=> N-Formimino-L-glutamate (R02288, EC 3.5.2.7). Catalysed by imidazolonepropionase: SJ2017_4094.
(4) N-Formimino-L-glutamate => N-Formyl-L-glutamate. Reaction R02286. No gene is listed for this step.
(5) N-Formyl-L-glutamate => L-Glutamate. Reaction R00525. No gene is listed for this step.
* Alternative to steps 4-5: N-Formimino-L-glutamate => L-Glutamate. N-Formimino-L-glutamate + H2O <=> L-Glutamate + Formamide (R02285, EC 3.5.3.8). Catalysed by formiminoglutamase: SJ2017_3735.

This pathway is Histidine metabolism - Shewanella japonica.
KEGG pathway sja00340
Class: Metabolism > Amino acid metabolism

[Modules complete in this genome]
* Histidine biosynthesis, PRPP => histidine (M00026)
* Histidine degradation, histidine => N-formiminoglutamate => glutamate (M00045)
